Organism: Aminomonas paucivorans DSM 12260. Proteins placed by automatic annotation (unreviewed entries).

Member: 3-deoxy-8-phosphooctulonate synthase (EC 2.5.1.55). Genes: kdsA (Apau_0901, E3CW77)
  D-arabinose 5-phosphate + phosphoenolpyruvate + H2O = 3-deoxy-alpha-D-manno-2-octulosonate-8-phosphate + phosphate [RHEA:14053]

Pathway: lipopolysaccharide biosynthesis (bacterial outer membrane biogenesis) in Aminomonas paucivorans DSM 12260.
